MapMan bin: Protein biosynthesis > organelle machinery > mitochondrial ribosome > large ribosomal subunit proteome > component mtRPL13
Species: Oryza sativa ssp. japonica
Database: MapMan bin assignment (PLAZA 5.0)
Identifier: 17.7.1.1.12
Parent bin: Protein biosynthesis > organelle machinery > mitochondrial ribosome > large ribosomal subunit proteome

Genes assigned to this bin (2):
- LOC107276303 (uncharacterized LOC107276303)
- LOC4338199 (uncharacterized LOC4338199)
